Organism: Cucumis sativus
Source: MapMan bin assignment (MapMan store resource 536)

Bridging factor (1):
csav3_6g001200

Retrotranslocase (3):
csav3_1g039940, csav3_4g004150, csav3_6g049120

MapMan bin: Protein homeostasis > ubiquitin-proteasome system > membrane-associated protein degradation > ER-associated protein degradation (ERAD) > substrate extraction
Identifier: 19.2.4.2.2
Parent bin: Protein homeostasis > ubiquitin-proteasome system > membrane-associated protein degradation > ER-associated protein degradation (ERAD)
Child terms with annotated genes: Protein homeostasis > ubiquitin-proteasome system > membrane-associated protein degradation > ER-associated protein degradation (ERAD) > substrate extraction > substrate-to-CDC48 bridging factor (PUX1) (1); Protein homeostasis > ubiquitin-proteasome system > membrane-associated protein degradation > ER-associated protein degradation (ERAD) > substrate extraction > membrane protein retrotranslocase (DFM1) (3)
